Carbamoyl phosphate degradation in Acidilutibacter cellobiosedens

Class: Metabolic intermediate metabolism. Proteins placed by automatic annotation (unreviewed entries).

Sub-pathway: CO(2) and NH(3) from carbamoyl phosphate
Step 1 of 1: carbamate kinase (EC 2.7.2.2). Genes: arcC (EQM13_02955, A0A410QHD5)
  hydrogencarbonate + NH4(+) + ATP = carbamoyl phosphate + ADP + H2O + H(+) [RHEA:10152]
